A KEGG organism pathway
Organism: Podospora anserina (Eukaryotes > Fungi > Ascomycetes > Sordariomycetes)
Derived from the reference map by orthology, which does not show that the pathway is active here.

[Reaction sequence 1]
1) beta-D-Glucose 6-phosphate => D-Glucono-1,5-lactone 6-phosphate. beta-D-Glucose 6-phosphate + NADP+ <=> D-Glucono-1,5-lactone 6-phosphate + NADPH + H+ (R02736, EC 1.1.1.363, 1.1.1.49). Catalysed by glucose-6-phosphate 1-dehydrogenase: PODANSg5654. Alternatively: beta-D-Glucose 6-phosphate + NAD+ <=> D-Glucono-1,5-lactone 6-phosphate + NADH + H+ (R10907, EC 1.1.1.363). Catalysed by glucose-6-phosphate 1-dehydrogenase: PODANSg5654.
2) D-Glucono-1,5-lactone 6-phosphate => 6-Phospho-D-gluconate. D-Glucono-1,5-lactone 6-phosphate + H2O <=> 6-Phospho-D-gluconate (R02035, EC 3.1.1.31). Catalysed by 6-phosphogluconolactonase: PODANSg5320.
3) 6-Phospho-D-gluconate => D-Ribulose 5-phosphate. 6-Phospho-D-gluconate + NADP+ <=> D-Ribulose 5-phosphate + CO2 + NADPH + H+ (R01528, EC 1.1.1.44). Catalysed by 6-phosphogluconate dehydrogenase: PODANSg4621, PODANSg5877. Alternatively: 6-Phospho-D-gluconate + NAD+ <=> D-Ribulose 5-phosphate + CO2 + NADH + H+ (R10221, EC 1.1.1.343). Catalysed by 6-phosphogluconate dehydrogenase: PODANSg4621, PODANSg5877.
4) D-Ribulose 5-phosphate <=> D-Xylulose 5-phosphate (R01529, EC 5.1.3.1). Catalysed by ribulose-phosphate 3-epimerase: PODANSg4357.
5) From the product of step 3: D-Ribulose 5-phosphate <=> D-Ribose 5-phosphate. D-Ribose 5-phosphate <=> D-Ribulose 5-phosphate (R01056, EC 5.3.1.6). Catalysed by ribose 5-phosphate isomerase A: PODANSg6046; ribose 5-phosphate isomerase B: PODANSg7444.
6) D-Ribose 5-phosphate + D-Xylulose 5-phosphate <=> Sedoheptulose 7-phosphate + D-Glyceraldehyde 3-phosphate. Sedoheptulose 7-phosphate + D-Glyceraldehyde 3-phosphate <=> D-Ribose 5-phosphate + D-Xylulose 5-phosphate (R01641, EC 2.2.1.1). Catalysed by transketolase: PODANSg8079.
7) Sedoheptulose 7-phosphate + D-Glyceraldehyde 3-phosphate <=> D-Erythrose 4-phosphate + D-Fructose 6-phosphate (R08575, EC 2.2.1.2). Catalysed by transaldolase: PODANSg4225.
8) D-Erythrose 4-phosphate + D-Xylulose 5-phosphate <=> D-Fructose 6-phosphate + D-Glyceraldehyde 3-phosphate. D-Fructose 6-phosphate + D-Glyceraldehyde 3-phosphate <=> D-Erythrose 4-phosphate + D-Xylulose 5-phosphate (R01067, EC 2.2.1.1). Catalysed by transketolase: PODANSg8079.
9) D-Fructose 6-phosphate <=> alpha-D-Glucose 6-phosphate. alpha-D-Glucose 6-phosphate <=> D-Fructose 6-phosphate (R13199, EC 5.3.1.9). Catalysed by glucose-6-phosphate isomerase: PODANS72p112.
10) alpha-D-Glucose 6-phosphate <=> beta-D-Glucose 6-phosphate (R02739, EC 5.3.1.9). Catalysed by glucose-6-phosphate isomerase: PODANS72p112.

[Reaction sequence 2 (genes listed for only part of it)]
1) D-Ribulose 5-phosphate + Formaldehyde <=> D-arabino-Hex-3-ulose 6-phosphate. Reaction R05338. No gene is listed for this step.
2) D-arabino-Hex-3-ulose 6-phosphate <=> D-Fructose 6-phosphate. Reaction R05339. No gene is listed for this step.
3) D-Fructose 6-phosphate => D-Fructose 1,6-bisphosphate. ATP + D-Fructose 6-phosphate <=> ADP + D-Fructose 1,6-bisphosphate (R00756, EC 2.7.1.11). Catalysed by 6-phosphofructokinase 1: PODANSg3960.
4) D-Fructose 1,6-bisphosphate <=> D-Glyceraldehyde 3-phosphate. D-Fructose 1,6-bisphosphate <=> Glycerone phosphate + D-Glyceraldehyde 3-phosphate (R01068, EC 4.1.2.13). Catalysed by fructose-bisphosphate aldolase, class II: PODANSg126, PODANSg7446.

[Further reactions]
- D-Ribose 5-phosphate <=> 5-Phospho-alpha-D-ribose 1-diphosphate. ATP + D-Ribose 5-phosphate <=> AMP + 5-Phospho-alpha-D-ribose 1-diphosphate (R01049, EC 2.7.6.1). Catalysed by ribose-phosphate pyrophosphokinase: PODANSg6290, PODANSg6677, PODANSg8051, PODANS72p176.
- D-Xylulose 5-phosphate => D-Glyceraldehyde 3-phosphate. D-Xylulose 5-phosphate + Orthophosphate <=> Acetyl phosphate + D-Glyceraldehyde 3-phosphate + H2O (R01621, EC 4.1.2.9). Catalysed by xylulose-5-phosphate/fructose-6-phosphate phosphoketolase: PODANSg1708, PODANSg1607.
- D-Fructose 1,6-bisphosphate => D-Fructose 6-phosphate. D-Fructose 1,6-bisphosphate + H2O <=> D-Fructose 6-phosphate + Orthophosphate (R00762, EC 3.1.3.11). Catalysed by fructose-1,6-bisphosphatase I: PODANSg2916.
- alpha-D-Glucose 6-phosphate <=> beta-D-Fructose 6-phosphate (R02740, EC 5.3.1.9). Catalysed by glucose-6-phosphate isomerase: PODANS72p112.
- D-Gluconic acid => 6-Phospho-D-gluconate. ATP + D-Gluconic acid <=> ADP + 6-Phospho-D-gluconate (R01737, EC 2.7.1.12). Catalysed by gluconokinase: PODANSg2062.
- D-Glucono-1,5-lactone => D-Gluconic acid. D-Glucono-1,5-lactone + H2O <=> D-Gluconic acid (R01519, EC 3.1.1.17). Catalysed by gluconolactonase: PODANSg3564.
- D-Ribose <=> D-Ribose 5-phosphate. ATP + D-Ribose <=> ADP + D-Ribose 5-phosphate (R01051, EC 2.7.1.15). Catalysed by ribokinase: PODANSg6174.
- alpha-D-Ribose 1-phosphate <=> D-Ribose 5-phosphate (R01057, EC 5.4.2.2). Catalysed by phosphoglucomutase: PODANSg2151.
- Deoxyribose <=> 2-Deoxy-D-ribose 5-phosphate. 2-Deoxy-D-ribose 5-phosphate + ADP <=> Deoxyribose + ATP (R02750, EC 2.7.1.15). Catalysed by ribokinase: PODANSg6174.

Name of this pathway: Pentose phosphate pathway - Podospora anserina
KEGG pathway pan00030
Class: Metabolism > Carbohydrate metabolism

[Modules complete in this genome]
- Pentose phosphate pathway (Pentose phosphate cycle) (M00004)
- PRPP biosynthesis, ribose-5P => PRPP (M00005)
- Pentose phosphate pathway, oxidative phase, glucose-6P => ribulose-5P (M00006)
- Pentose phosphate pathway, non-oxidative phase, fructose-6P => ribose-5P (M00007)
